Gut microbiome atlas model msp_0591: Valine, leucine and isoleucine degradation
Organism: unclassified Lachnoclostridium (metagenomic species pangenome msp_0591)
5 reactions.
The model file names no subsystems; reactions are grouped by the subsystem or pathway that their identifiers have in BiGG, VMH, KEGG or MetaCyc, so a group may be only a fragment of its pathway.

reaction | equation | compartment | EC | gene rule | PMID
rxn00806: L-Leucine:2-oxoglutarate aminotransferase | 2-Oxoglutarate + L-Leucine ⇌ L-Glutamate + 4MOP | cytosol | 2.6.1.42, 2.6.1.6, 2.6.1.67 | - | -
rxn00903: L-Valine:2-oxoglutarate aminotransferase | 2-Oxoglutarate + L-Valine ⇌ L-Glutamate + 3-Methyl-2-oxobutanoate | cytosol | 2.6.1.42, 2.6.1.6 | - | -
rxn01575: L-Isoleucine:2-oxoglutarate aminotransferase | 2-Oxoglutarate + L-Isoleucine ⇌ L-Glutamate + 3MOP | cytosol | 2.6.1.42 | - | -
rxn01355: Propanoyl-CoA:carbon-dioxide ligase (ADP-forming) | ATP + Propionyl-CoA + H2CO3 → ADP + Phosphate + H+ + D-methylmalonyl-CoA | cytosol | 6.4.1.3 | - | -
rxn02866: 3-Methylbutanoyl-CoA:(acceptor) 2,3-oxidoreductase | FADH2 + Dimethylacryloyl-CoA → FAD + Isovaleryl-CoA | cytosol | 1.3.99.3, 1.3.99.10 | - | -